3',5'-cyclic AMP degradation in Neophocaena asiaeorientalis asiaeorientalis

Class: Purine metabolism. Proteins placed by automatic annotation (unreviewed entries).

Sub-pathway: AMP from 3',5'-cyclic AMP
Step 1 of 1: 3',5'-cyclic-AMP phosphodiesterase (EC 3.1.4.53). Genes: PDE4A (A0A341BHE9), PDE4D (A0A341D2C9), PDE4B (A0A341D2X5), PDE4C (A0A341D8N1)
  3',5'-cyclic AMP + H2O = AMP + H(+) [RHEA:25277]

Not placed at a step:
Other members. Genes: PDE8A (A0A341D5E5)
